Organism: Ureaplasma diversum NCTC 246. Proteins placed by automatic annotation (unreviewed entries).

Member: tRNA (guanine(46)-N(7))-methyltransferase (EC 2.1.1.33). Genes: trmB (UDIV_5580, A0A084EXH8)
  guanosine(46) in tRNA + S-adenosyl-L-methionine = N(7)-methylguanosine(46) in tRNA + S-adenosyl-L-homocysteine [RHEA:42708]

Pathway: N(7)-methylguanine-tRNA biosynthesis (trna modification) in Ureaplasma diversum NCTC 246.
